Monobactam biosynthesis - Achromobacter mucicolens
KEGG pathway amui00261
Organism: Achromobacter mucicolens (Prokaryotes > Bacteria > Betaproteobacteria > Achromobacter)
The steps and any description are KEGG's general ones. This genome's genes are matched to them by orthology.
Only part of this genome's gene assignments is listed here.
Class: Metabolism > Biosynthesis of other secondary metabolites

[Reactions]
Sulfate => Adenylyl sulfate. ATP + Sulfate <=> Diphosphate + Adenylyl sulfate (R00529, EC 2.7.7.4). Catalysed by sulfate adenylyltransferase subunit 2: cysD (PE062_03895).
Pyruvate + L-Aspartate 4-semialdehyde => (2S,4S)-4-Hydroxy-2,3,4,5-tetrahydrodipicolinate. L-Aspartate 4-semialdehyde + Pyruvate <=> (2S,4S)-4-Hydroxy-2,3,4,5-tetrahydrodipicolinate + H2O (R10147, EC 4.3.3.7). Catalysed by 4-hydroxy-tetrahydrodipicolinate synthase: dapA (PE062_01795), dapA (PE062_23065).
(2S,4S)-4-Hydroxy-2,3,4,5-tetrahydrodipicolinate => 2,3,4,5-Tetrahydrodipicolinate. 2,3,4,5-Tetrahydrodipicolinate + NAD+ + H2O <=> (2S,4S)-4-Hydroxy-2,3,4,5-tetrahydrodipicolinate + NADH + H+ (R04198, EC 1.17.1.8). Catalysed by 4-hydroxy-tetrahydrodipicolinate reductase: dapB (PE062_01665).
(2S,4S)-4-Hydroxy-2,3,4,5-tetrahydrodipicolinate => 2,3,4,5-Tetrahydrodipicolinate. 2,3,4,5-Tetrahydrodipicolinate + NADP+ + H2O <=> (2S,4S)-4-Hydroxy-2,3,4,5-tetrahydrodipicolinate + NADPH + H+ (R04199, EC 1.17.1.8). Catalysed by 4-hydroxy-tetrahydrodipicolinate reductase: dapB.

[Other genes on the map]
asd (PE062_05745): aspartate-semialdehyde dehydrogenase [K00133; EC 1.2.1.11]
